# misc > O-methyl transferases;tetrapyrrole synthesis

Organism: Chlamydomonas reinhardtii
Source: MapMan bin assignment (MapMan 3, JGI v5.5)

misc > O-methyl transferases;tetrapyrrole synthesis > GSA (1):
- CHLRE_05g233300v5 (uncharacterized protein)

Parent bin: "misc
Child terms with annotated genes: misc > O-methyl transferases;tetrapyrrole synthesis > GSA (1)
